A KEGG organism pathway
Organism: Trinickia caryophylli (Prokaryotes > Bacteria > Betaproteobacteria > Trinickia)
Derived from the reference map by orthology, which does not show that the pathway is active here.

Reactions:
* 3-Oxo-OPC8-CoA => OPC6-CoA. OPC6-CoA + Acetyl-CoA <=> CoA + 3-Oxo-OPC8-CoA (R07891, EC 2.3.1.16). Catalysed by acetyl-CoA acyltransferase: U0034_12580.
* 3-Oxo-OPC6-CoA => OPC4-CoA. OPC4-CoA + Acetyl-CoA <=> CoA + 3-Oxo-OPC6-CoA (R07895, EC 2.3.1.16). Catalysed by acetyl-CoA acyltransferase: U0034_12580.
* 3-Oxo-OPC4-CoA => (+)-7-Isojasmonic acid CoA. (+)-7-Isojasmonic acid CoA + Acetyl-CoA <=> CoA + 3-Oxo-OPC4-CoA (R07899, EC 2.3.1.16). Catalysed by acetyl-CoA acyltransferase: U0034_12580.

The pathway described above: alpha-Linolenic acid metabolism - Trinickia caryophylli
KEGG pathway tcar00592
Class: Metabolism > Lipid metabolism
